L-methionine biosynthesis via salvage pathway in Paenacidovorax caeni

Class: Amino-acid biosynthesis. Proteins placed by automatic annotation (unreviewed entries).

Other members. Genes: SAMN04489707_100272 (A0A1I7FHT4)
